Vesicle trafficking > post-Golgi trafficking > vesicle tethering > RAB-GTPase membrane association > RAB-GDI displacement factor (GDF) activities > A-class Rab-GDF protein
Beta vulgaris, MapMan bin assignment (PLAZA 5.0)

Identifier: 22.3.4.4.3.1
Parent bin: Vesicle trafficking > post-Golgi trafficking > vesicle tethering > RAB-GTPase membrane association > RAB-GDI displacement factor (GDF) activities

Genes assigned to this bin (1):
- EL10Ac5g11537
